# Cell cycle organisation > DNA replication > preinitiation > MCM replicative DNA helicase complex > associated component ETG1

Organism: Dioscorea dumetorum
Source: MapMan bin assignment (PLAZA 5.0)

Genes assigned to this bin (2):
- DDU324G0035
- DDU743G0005

Identifier: 13.2.1.2.7
Parent bin: Cell cycle organisation > DNA replication > preinitiation > MCM replicative DNA helicase complex
